Organism: Oenococcus oeni PSU-1, genome GCF_000014385.1 (Bacilli); 2 of 11 orthologous groups of one pathway present.

- ThiD, Hydroxymethylpyrimidine/phosphomethylpyrimidine kinase (COG0351; EC 2.7.1.49;EC 2.7.4.7): OEOE_RS06580 (WP_002820366.1, 272 aa)
- ThiN, Thiamine pyrophosphokinase (COG1564; EC 2.7.6.2): OEOE_RS03790 (WP_002818672.1, 220 aa)
Not found in this genome: ThiC (COG0422), ThiS (COG2104), ThiE (COG0352), ThiI (COG0301), ThiG (COG2022), ThiH (COG1060), ThiL (COG0611), ThiM (COG2145), ThiR (COG1992)

Pathway or system: Thiamine biosynthesis.
